# Amino acid metabolism > biosynthesis > aspartate family > aspartate-derived amino acids > methionine > salvage pathway > trifunctional methylthioribulose-1-phosphate dehydratase/enolase/phosphatase (DEP)

Organism: Chara braunii
Source: MapMan bin assignment (PLAZA 5.0)

Genes assigned to this bin (1):
- CBR_g20444

Identifier: 4.1.2.2.6.4.4
Parent bin: Amino acid metabolism > biosynthesis > aspartate family > aspartate-derived amino acids > methionine > salvage pathway
